Pentose and glucuronate interconversion in Bacteroides oleiciplenus YIT 12058

Class: Carbohydrate metabolism. Proteins placed by automatic annotation (unreviewed entries).

Member: tagaturonate reductase (EC 1.1.1.58). Genes: uxaB (HMPREF9447_00284, K9ENT5)
  D-altronate + NAD(+) = keto-D-tagaturonate + NADH + H(+) [RHEA:17813]
Member: mannonate dehydratase (EC 4.2.1.8). Genes: uxuA (HMPREF9447_01576, K9E6F9), uxuA (HMPREF9447_02228, K9ENT2)
  D-mannonate = 2-dehydro-3-deoxy-D-gluconate + H2O [RHEA:20097]
Member: glucuronate isomerase (EC 5.3.1.12). Genes: uxaC (HMPREF9447_00286, K9E625)
  aldehydo-D-galacturonate = keto-D-tagaturonate [RHEA:27702]
  D-glucuronate = D-fructuronate [RHEA:13049]
